Selenocysteinyl-tRNA(Sec) biosynthesis in Vreelandella rituensis

Class: Aminoacyl-tRNA biosynthesis. Proteins placed by automatic annotation (unreviewed entries).

Sub-pathway: L-seryl-tRNA(Sec) from L-serine and tRNA(Sec)
Step 1 of 1: serine--tRNA ligase (EC 6.1.1.11). Genes: serS (DU506_16540, A0A368TSG3)
  tRNA(Ser) + L-serine + ATP = L-seryl-tRNA(Ser) + AMP + diphosphate + H(+) [RHEA:12292]
  tRNA(Sec) + L-serine + ATP = L-seryl-tRNA(Sec) + AMP + diphosphate + H(+) [RHEA:42580]
